Organism: Sulfitobacter delicatus. Proteins placed by automatic annotation (unreviewed entries).

Member: cytochrome-c oxidase (EC 7.1.1.9). Genes: SAMN04489759_103140 (A0A1G7NVB3), SAMN04489759_103215 (A0A1G7P457), SAMN04489759_10756 (A0A1G7TTK0), SAMN04489759_1114 (A0A1G7WK67), SAMN04489759_11352 (A0A1G7XT64)
  4 Fe(II)-[cytochrome c] + O2 + 8 H(+)(in) = 4 Fe(III)-[cytochrome c] + 2 H2O + 4 H(+)(out) [RHEA:11436]
Other members. Genes: SAMN04489759_11355 (A0A1G7XTP8)

Pathway: oxidative phosphorylation (energy metabolism) in Sulfitobacter delicatus.
